Methane metabolism in Gardnerella lacydonensis
Subsystem of 698956.3 (emmamglass/bacterialvaginosis_interactions), a genome-scale metabolic model of Gardnerella lacydonensis. It holds 3 reactions and 3 genes.
The model file names no subsystems; reactions are grouped by the subsystem or pathway that their identifiers have in BiGG, VMH, KEGG or MetaCyc, so a group may be only a fragment of its pathway.
The model names genes by KEGG entries, such as cthm:CFE_0172. These are probably homologs, not this organism's own genes.

1. carbon-monoxide,water:ferredoxin oxidoreductase, EC 1.2.7.4
   CO2 + 3 H+ + Reducedferredoxin <-> CO + H2O + Oxidizedferredoxin  (cytosol)
   Genes: cthm:CFE_0172

2. Fructose-Bisphosphate Aldolase, Putative, EC 4.1.2.13
   Glycerone-phosphate + Glyceraldehyde3-phosphate <-> D-fructose-1,6-bisphosphate  (cytosol)
   Genes: gvg:HMPREF0421_20056

3. D-Arabino-Hex-3-Ulose-6-Phosphate Isomerase, EC 5.3.1.27
   D-arabino-6-Phospho-hex-3-ulose <-> D-fructose-6-phosphate  (cytosol)
   Genes: gvg:HMPREF0421_21239